Organism: Mycolicibacter sinensis JDM601, genome GCF_000214155.1 (Actinomycetota); 7 of 9 orthologous groups of one pathway present.

- FolE, GTP cyclohydrolase I (COG0302; EC 3.5.4.16): JDM601_RS12380 (WP_013829390.1, 201 aa), JDM601_RS19455 (WP_041318987.1, 192 aa)
- NIF3, GTP cyclohydrolase II (COG0327; EC 3.5.4.16): JDM601_RS08420 (WP_013828600.1, 377 aa)
- FolB, Dihydroneopterin aldolase (COG1539; EC 4.1.2.25): JDM601_RS19445 (WP_013830819.1, 129 aa)
- FolK, 7,8-dihydro-6-hydroxymethylpterin-pyrophosphokinase (COG0801; EC 2.7.6.3): JDM601_RS19440 (WP_013830818.1, 173 aa)
- FolP, Dihydropteroate synthase (COG0294; EC 2.5.1.15): JDM601_RS05955 (WP_232062645.1, 274 aa), JDM601_RS19450 (WP_013830820.1, 282 aa)
- FolC, Folylpolyglutamate synthase/Dihydrofolate synthase (COG0285; EC 6.3.2.12;EC 6.3.2.17): JDM601_RS07390 (WP_013828396.1, 470 aa)
- FolA, Dihydrofolate reductase (COG0262; EC 1.5.1.3): JDM601_RS12625 (WP_013829439.1, 160 aa)
Not found in this genome: FolE2 (COG1469), PhoA (COG1785)

Pathway or system: Folate biosynthesis.
